EMBL GEMs Caloramator mitchellensis VF08, a genome-scale metabolic model of Caloramator mitchellensis VF08: subsystems with one or two reactions
The model file names no subsystems; reactions are grouped by the subsystem or pathway that their identifiers have in BiGG, VMH, KEGG or MetaCyc, so a group may be only a fragment of its pathway.

- CoA + 3-Oxoadipyl-CoA → Acetyl-CoA + Succinyl-CoA in the cytosol. 3-oxoadipyl-CoA thiolase (EC 2.3.1.174), encoded by WP_057975917.1.
Subsystem: Benzoate degradation

- Crotonoyl-CoA + H+ + NADH → Butanoyl-CoA + NAD+ in the cytosol. Acyl-CoA dehydrogenase (butanoyl-CoA) (EC 1.3.99.2), encoded by WP_057979364.1.
- H+ + Trans-Hex-2-enoyl-CoA + NADH → Hexanoyl-CoA (n-C6:0CoA) + NAD+ in the cytosol. Acyl-CoA dehydrogenase (hexanoyl-CoA) (EC 1.3.1.44), encoded by WP_057979364.1.
Subsystem: Fatty Acid Degradation

- DAMP + DATP ⇌ 2 DADP in the cytosol. Adenylate kinase (d form), encoded by WP_057977878.1.
Subsystem: Nucleotides

- 5-amino-1-(5-phospho-D-ribosyl)imidazole + 2 H+ → 4-Amino-5-hydroxymethyl-2-methylpyrimidine + Glycolaldehyde + Phosphate in the cytosol. 4 amino 5 hydroxymethyl 2 methylpyrimidine synthetase, no gene assigned.
Subsystem: Thiamine metabolism

- 5-amino-1-(5-phospho-D-ribosyl)imidazole + CO2 ⇌ 5-amino-1-(5-phospho-D-ribosyl)imidazole-4-carboxylate + H+ in the cytosol. Phosphoribosylaminoimidazole carboxylase (EC 4.1.1.21), encoded by WP_057979296.1 and WP_057979308.1.
Subsystem: IMP Biosynthesis

- ATP + CoA + 4 H+ + Benzoate → AMP + Diphosphate + Benzoyl-CoA in the cytosol. Benzoate CoA ligase (EC 6.2.1.25), no gene assigned.
- CoA + 4 H+ + O-Succinylbenzoyl-CoA ⇌ Succinyl-CoA + Benzoyl-CoA in the cytosol. Benzoylsuccinyl-CoA thiolase, no gene assigned.
Subsystem: Aromatic Compound degradation

- Phosphate + Cellobiose ⇌ D-Glucose 1-phosphate + D-Glucose in the cytosol. Cellobiose phosphorylase (EC 2.4.1.20), encoded by WP_057975889.1.
Subsystem: Cellulose Metabolism

- H2O + Choline sulfate → Choline + H+ + Sulfate in the cytosol. CHOLINE-SULFATASE-RXN (EC 3.1.6.6), encoded by WP_057975938.1.
Subsystem: Alternate Carbon and Nitrogen source, Amines and Polyamines Metabolism

- ATP + Deoxyadenosine → ADP + DAMP + H+ in the cytosol. Deoxyadenosine kinase (EC 2.7.1.76), encoded by WP_057977175.1.
- ATP + IDP → ADP + ITP in the cytosol. Nucleoside diphosphate kinase  ATPIDP (EC 2.7.4.6), encoded by WP_057979600.1.
Subsystem: Purine metabolism

- Dihydroneopterin → Glycolaldehyde + 2 Amino 4 hydroxy 6 hydroxymethyl 7 8 dihydropteridine in the cytosol. Dihydroneopterin aldolase, no gene assigned.
Subsystem: Folate biosynthesis

- CoA + 2 H2O + 1,2-Dihydroxy-1,2-dihydrophenylacetyl-CoA → (3S)-3-Hydroxyadipyl-CoA + Acetyl-CoA + H+ + H2 in the cytosol. 1,2-Dihydroxy-1,2-dihydrophenylacetyl-CoA Hydratase/Isomerase/Ketothiolase complex, no gene assigned.
Subsystem: Phenylacetyl-CoA pathway

- GTP + 3 H2O → Formate + 2 H+ + Diphosphate + 2 5 Diamino 6 hydroxy 4 5 phosphoribosylamino pyrimidine in the cytosol. GTP cyclohydrolase II, encoded by WP_057976513.1.
- H+ + H2O + 2 5 Diamino 6 hydroxy 4 5 phosphoribosylamino pyrimidine → 5-Amino-6-(5'-phosphoribosylamino)uracil + Ammonium in the cytosol. Diaminohydroxyphosphoribosylaminopyrimidine deaminase, encoded by WP_057976517.1.
Subsystem: Riboflavin metabolism

- ATP + 8 CoA + 6 FAD + 7 H2O + Hexadecenoate (n-C16:1) + 7 NAD+ → 8 Acetyl-CoA + AMP + 6 FADH2 + 7 H+ + 7 NADH + Diphosphate in the cytosol. FAO11, no gene assigned.
- 3 H+ + Malonyl-CoA + 2 NADPH + Octadecanoate (n-C18:0) → CO2 + CoA + H2O + 2 NADP+ + Arachidic acid in the cytosol. FAS200, no gene assigned.
Subsystem: Fatty Acid Metabolism

- 3 H+ + Malonyl-[acyl-carrier protein] + 2 NADPH + Octadecanoyl-ACP (n-C18:0ACP) → Acyl carrier protein + CO2 + H2O + 2 NADP+ + Eicosanoyl-ACP (n-C20:0) in the cytosol. Fatty acid biosynthesis (n-C20:0), no gene assigned.
Subsystem: Fatty acid synthesis

- Methanesulfonate + O2 + Flavin mononucleotide reduced → Formaldehyde + FMN + H+ + H2O + Sulfite in the cytosol. FmnRD dependent monooxygenase  methanesulfonate, no gene assigned.
Subsystem: Phosphate and sulfur

- 4-Aminobutanoate [cytosol] + L-Glutamate [extracellular space] ⇌ L-Glutamate [cytosol] + 4-Aminobutanoate [extracellular space]. 4-aminobutyrate/glutamate antiport, no gene assigned.
- 3-(3-hydroxy-phenyl)propionate [extracellular space] + H+ [extracellular space] ⇌ 3-(3-hydroxy-phenyl)propionate [cytosol] + H+ [cytosol]. 3-(3-hydroxyphenyl)propionate transport via proton symport, reversible, encoded by WP_083490442.1.
Subsystem: Putative Transporters

- 2 Glyoxylate + H+ → 2-Hydroxy-3-oxopropanoate + CO2 in the cytosol. Glyoxalate carboligase (EC 4.1.1.47), no gene assigned.
- ATP + (R)-Glycerate → 3-Phospho-D-glycerate + ADP + H+ in the cytosol. Glycerate kinase (EC 2.7.1.31), encoded by WP_057976619.1.
Subsystem: Glyoxylate Metabolism

- 1124 H2O + Glycogen (n=1500 repeat units) (glc alpha 1,4/6 glc) → 750 D-Glucose + 375 Maltose in the extracellular space. Glycogen hydrolysis by samylases, encoded by WP_057976459.1.
Subsystem: Glycogen Metabolism

- 2 H+ + NADH + Hydroxylamine → H2O + NAD+ + Ammonium in the cytosol. Hydroxylamine reductase (EC 1.7.99.1), encoded by WP_057978472.1 or WP_057979338.1.
- Nitrate + Reduced thioredoxin → H2O + Nitrite + Oxidized thioredoxin in the cytosol. NTRARz, encoded by WP_057975822.1.
Subsystem: Nitrite metabolism

- Potassium [cytosol] + H+ [extracellular space] → H+ [cytosol] + Potassium [extracellular space]. Potassium transport out via proton antiport, encoded by WP_057975967.1 or WP_057975969.1 or WP_057975973.1 or WP_057978860.1 or WP_057978862.1.
Subsystem: Channel-type facilitator

- L-alanine-L-glutamate + H2O → L-Alanine + L-Glutamate in the cytosol. L-alanyl-gamma-L-glutamate peptidase (EC 3.4.13.18), encoded by WP_057976766.1.
Subsystem: Murein Recycling

- H2O + Maltose → 2 D-Glucose in the cytosol. Alpha glucosidase (EC 3.2.1.20), encoded by WP_057976643.1 or WP_057976720.1.
- Maltose + Phosphate → D-Glucose + Beta D Glucose 1 phosphate in the cytosol. Maltose phosphorylase (EC 2.4.1.8), encoded by WP_057978747.1.
Subsystem: Starch and sucrose metabolism

- GTP + H+ + D-Mannose 1-phosphate → GDP-D-mannose + Diphosphate in the cytosol. Mannose 1 phosphate guanylyltransferase (EC 2.7.7.13), encoded by WP_057975891.1.
Subsystem: Fructose and mannose metabolism

- 2-C-methyl-D-erythritol 2,4-cyclodiphosphate + H+ + Ferredoxin (reduced form 4:2) → 1-hydroxy-2-methyl-2-(E)-butenyl 4-diphosphate + H2O + Ferredoxin (oxidized form 4:2) in the cytosol. 2C-methyl-D-erythritol 2,4 cyclodiphosphate dehydratase, encoded by WP_057978082.1.
- FADH2 + H+ + 5,10-Methylenetetrahydrofolate → 5-Methyltetrahydrofolate + FAD in the cytosol. 5,10-methylenetetrahydrofolate reductase (FADH2) (EC 1.7.99.5), no gene assigned.
Subsystem: Vitamins and Cofactor Biosynthesis

- H+ + NADPH + 0.5 O2 → H2O + NADP+ in the cytosol. Mehler reaction (EC 1.6.3.2), encoded by WP_057977841.1.
Subsystem: Photosynthesis

- 3 H2O + 3 NADP+ + Methanethiol ⇌ 4 H+ + Methanesulfonate + 3 NADPH in the cytosol. Metanesulfonate reductase  NADPH2 (EC 1.8.2.2), no gene assigned.
Subsystem: Sulfur metabolism

- H+ + Nicotinate + 5-Phospho-alpha-D-ribose 1-diphosphate → Nicotinate D-ribonucleotide + Diphosphate in the cytosol. NAPRTase (EC 2.4.2.11), encoded by WP_057976315.1.
Subsystem: Nicotinate and nicotinamide metabolism

- ATP + H2O → ADP + H+ + Phosphate in the cytosol. Nucleoside-triphosphatase (ATP) (EC 3.6.4.9), encoded by WP_057976322.1 or WP_057977980.1 or WP_057978279.1.
- ATP + H2O → ADP + H+ + Phosphate in the cytosol. ATP maintenance requirement (EC 3.6.1.15, 3.6.1.3, 3.6.1.5), spontaneous (no gene).
Subsystem: Biomass and maintenance functions

- 5 H+ + Nitrite + 2 Ferredoxin (reduced form 4:2) → H2O + 2 Ferredoxin (oxidized form 4:2) + Hydroxylamine in the cytosol. Nitrite Reductase (hydroxylamine forming), encoded by WP_057978708.1 and WP_057978709.1 and WP_057978711.1.
Subsystem: Nitrate Reduction Pathway

- ATP [cytosol] + H2O [cytosol] + Ornithine [extracellular space] → ADP [cytosol] + H+ [cytosol] + Ornithine [cytosol] + Phosphate [cytosol]. Ornithine transport via ABC system (EC 3.6.3.21), no gene assigned.
Subsystem: ORN transport

- Glyceraldehyde 3-phosphate + L-Glutamine + Alpha-D-Ribose 5-phosphate → L-Glutamate + H+ + 3 H2O + Phosphate + Pyridoxal 5'-phosphate in the cytosol. Pyridoxal-5-phosphate synthase, encoded by WP_057977171.1 and WP_057977173.1.
- N2-Acetyl-L-ornithine + L-Glutamate ⇌ N-Acetyl-L-glutamate + Ornithine in the cytosol. Ornithine transacetylase (EC 2.3.1.35), encoded by WP_057978171.1.
Subsystem: Amino Acid Metabolism

- H+ + Oxalate → CO2 + Formate in the cytosol. Oxalate decarboxylase (EC 4.1.1.2), encoded by WP_057978553.1.
Subsystem: Photorespiration/Glyoxylate Degredation

- H2 + O2 + Phenylacetyl-CoA → 1,2-Dihydroxy-1,2-dihydrophenylacetyl-CoA in the cytosol. Phenylacetyl-CoA oxygenase/reductase, no gene assigned.
Subsystem: Phenylalanine metabolism

- ATP + Bicarbonate + Propanoyl-CoA → ADP + H+ + (S)-Methylmalonyl-CoA + Phosphate in the cytosol. Propionyl-CoA carboxylase (EC 6.4.1.3), no gene assigned.
Subsystem: Propanoate metabolism

- H2O + Raffinose → D-Fructose + Melibiose in the cytosol. Raffinose hydrolyzing enzyme (EC 3.2.1.26), encoded by WP_057979587.1.
Subsystem: Raffinose Metabolism

- D-Fructose 6-phosphate + UDPglucose → H+ + Sucrose 6-phosphate + UDP in the cytosol. Sucrose phosphate synthase (EC 2.4.1.14), encoded by WP_057979202.1.
Subsystem: Glycogen and sucrose metabolism

- Hydrogen peroxide + Reduced thioredoxin → 2 H2O + Oxidized thioredoxin in the cytosol. Hydrogen peroxide reductase (thioredoxin) (EC 1.11.1.16), encoded by WP_057975822.1 and WP_057979181.1.
Subsystem: Cofactor and Prosthetic Group Metabolism

- ATP [cytosol] + H2O [cytosol] + L-Threonine [extracellular space] → ADP [cytosol] + H+ [cytosol] + Phosphate [cytosol] + L-Threonine [cytosol]. L-threonine transport via ABC system, encoded by WP_057977318.1 and WP_057977320.1 and WP_057977322.1 and WP_057977323.1 and WP_057977325.1.
Subsystem: ATP-driven transport

- 2-Oxoglutarate + L-Tryptophan ⇌ L-Glutamate + Indolepyruvate in the cytosol. Tryptophan transaminase (EC 2.6.1.27), encoded by WP_057977081.1 or WP_057978163.1.
Subsystem: Tryptophan metabolism

- H2O + UDP-N-acetyl-D-glucosamine → N-Acetyl-D-mannosamine + H+ + UDP in the cytosol. UDP-N-acetyl-D-glucosamine 2-epimerase (Hydrolysis) (EC 5.1.3.7), encoded by WP_057976860.1 or WP_057977293.1 or WP_057979625.1.
Subsystem: Aminosugar metabolism